Vitamin B6 metabolism - Methanothrix thermoacetophila
KEGG pathway mtp00750
Organism: Methanothrix thermoacetophila (Prokaryotes > Archaea > Methanobacteriota > Methanothrix)
Genes are placed on KEGG's reference pathway by orthology. The organism may not use every step.
Class: Metabolism > Metabolism of cofactors and vitamins

Reactions
* D-Ribose 5-phosphate + D-Glyceraldehyde 3-phosphate + L-Glutamine => Pyridoxal phosphate. D-Ribose 5-phosphate + D-Glyceraldehyde 3-phosphate + L-Glutamine <=> Pyridoxal phosphate + L-Glutamate + 3 H2O + Orthophosphate (R10089, EC 4.3.3.6). Catalysed by pyridoxal 5'-phosphate synthase pdxS subunit: Mthe_0919; pyridoxal 5'-phosphate synthase pdxT subunit: Mthe_0920.
* O-Phospho-4-hydroxy-L-threonine => 4-Hydroxy-L-threonine. O-Phospho-4-hydroxy-L-threonine + H2O <=> 4-Hydroxy-L-threonine + Orthophosphate (R05086, EC 4.2.3.1). Catalysed by threonine synthase: Mthe_1587.

Modules complete in this genome
* Pyridoxal phosphate biosynthesis, R5P + glyceraldehyde-3P + glutamine => pyridoxal-P (M00916)
